Organism: Thiomicrorhabdus indica 13-15A, genome GCF_004293625.1 (Gammaproteobacteria); 6 of 8 orthologous groups of one pathway present.

- Zwf, Glucose-6-phosphate dehydrogenase (COG0364; EC 1.1.1.49): D9T12_RS00480 (WP_130536332.1, 494 aa)
- Pgl, 6-phosphogluconolactonase (COG0363; EC 3.1.1.31): D9T12_RS00485 (WP_165395012.1, 239 aa)
- Gnd, 6-phosphogluconate dehydrogenase (COG0362; EC 1.1.1.44): D9T12_RS00475 (WP_130536331.1, 486 aa)
- Rpe, Ribulose-5-phosphate 3-epimerase (COG0036; EC 5.1.3.1): D9T12_RS01515 (WP_130536519.1, 234 aa)
- RpiA, Ribose 5-phosphate isomerase A (COG0120; EC 5.3.1.6): D9T12_RS05210 (WP_130537185.1, 221 aa)
- TktA, Transketolase (COG0021; EC 2.2.1.1): D9T12_RS01370 (WP_130536491.1, 662 aa)
Not found in this genome: RpiB (COG0698), TalB (COG0176)

Pathway or system: Pentose phosphate pathway.
